Organism: Methanococcoides burtonii DSM 6242, genome GCF_000013725.1 (Euryarchaeota); 1 of 18 orthologous groups of one pathway present.

- VirB11, Type IV secretion system ATPase VirB11/Archaellum biosynthesis ATPase ArlI/FlaI (COG0630): MBUR_RS00245 (WP_232221917.1, 482 aa), MBUR_RS01295 (WP_232221926.1, 685 aa), MBUR_RS01795 (WP_011498509.1, 610 aa), MBUR_RS02275 (WP_232221930.1, 798 aa), MBUR_RS08120 (WP_011499623.1, 549 aa), MBUR_RS12460 (WP_011500386.1, 549 aa)
Not found in this genome: VirB1 (COG6031), VirB2 (COG3838), VirB3 (COG3702), VirB4 (COG3451), VirB5 (COG6032), VirB6 (COG3704), VirB7 (COG6033), VirB8 (COG3736), VirB9 (COG3504), VirB10 (COG2948), VirD2 (COG3843), VirD4 (COG3505), VirJ (COG3946), TraF (COG4959), TrbD (COG5268), TrbF (COG3701), TrbL (COG3846)

Pathway or system: Type IV secretion system.
